Organism: Saccharomonospora piscinae. Proteins placed by automatic annotation (unreviewed entries).

Sub-pathway: (R)-pantoate from 3-methyl-2-oxobutanoate
Step 1 of 2: 3-methyl-2-oxobutanoate hydroxymethyltransferase (EC 2.1.2.11). Genes: panB (B1813_18065, A0A1V8ZZG9)
  (6R)-5,10-methylene-5,6,7,8-tetrahydrofolate + 3-methyl-2-oxobutanoate + H2O = 2-dehydropantoate + (6S)-5,6,7,8-tetrahydrofolate [RHEA:11824]

Sub-pathway: beta-alanine from L-aspartate
Step 1 of 1: aspartate 1-decarboxylase (EC 4.1.1.11). Genes: panD (B1813_11895, A0A1V9A6W0)
  L-aspartate + H(+) = beta-alanine + CO2 [RHEA:19497]

Sub-pathway: (R)-pantothenate from (R)-pantoate and beta-alanine
Step 1 of 1: pantoate--beta-alanine ligase (AMP-forming) (EC 6.3.2.1). Genes: panC (B1813_11900, A0A1V9A7C9)
  (R)-pantoate + beta-alanine + ATP = (R)-pantothenate + AMP + diphosphate + H(+) [RHEA:10912]

Pathway: (R)-pantothenate biosynthesis (cofactor biosynthesis) in Saccharomonospora piscinae.
